Glyoxylate and dicarboxylate metabolism - Corynebacterium urealyticum DSM 7111
KEGG pathway cua00630
Organism: Corynebacterium urealyticum DSM 7111 (Prokaryotes > Bacteria > Actinomycetota > Corynebacterium)
Projected from a reference pathway through KEGG orthologs, so not all of it need apply to this organism.
Class: Metabolism > Carbohydrate metabolism

Glyoxylate cycle (module M00012, complete in this genome):
1) Acetyl-CoA + Oxaloacetate <=> Citrate. Citrate + CoA <=> Acetyl-CoA + H2O + Oxaloacetate (R00351, EC 2.3.3.1). Catalysed by citrate synthase: CU7111_1501.
2) Citrate <=> cis-Aconitate. Citrate <=> cis-Aconitate + H2O (R01325, EC 4.2.1.3). Catalysed by aconitate hydratase: acn (CU7111_1003).
3) cis-Aconitate <=> Isocitrate. Isocitrate <=> cis-Aconitate + H2O (R01900, EC 4.2.1.3). Catalysed by aconitate hydratase: acn.
4) Isocitrate => Glyoxylate. Isocitrate <=> Succinate + Glyoxylate (R00479, EC 4.1.3.1). Catalysed by isocitrate/methylisocitrate lyase: aceA (CU7111_0198).
5) Acetyl-CoA + Glyoxylate <=> (S)-Malate. (S)-Malate + CoA <=> Acetyl-CoA + H2O + Glyoxylate (R00472, EC 2.3.3.9). Catalysed by malate synthase: aceB (CU7111_0203).
6) (S)-Malate <=> Oxaloacetate. (S)-Malate + NAD+ <=> Oxaloacetate + NADH + H+ (R00342, EC 1.1.1.37). Catalysed by malate dehydrogenase: mdh (CU7111_1356).

Further reactions:
- Acetyl-CoA => Acetoacetyl-CoA. 2 Acetyl-CoA <=> CoA + Acetoacetyl-CoA (R00238, EC 2.3.1.9). Catalysed by acetyl-CoA C-acetyltransferase: fadA2 (CU7111_0517), fadA1 (CU7111_0186), fadA3 (CU7111_1116).
- Propanoyl-CoA => (S)-Methylmalonyl-CoA. ATP + Propanoyl-CoA + HCO3- <=> ADP + Orthophosphate + (S)-Methylmalonyl-CoA (R01859, EC 6.4.1.3). Catalysed by acetyl-CoA/propionyl-CoA/long-chain acyl-CoA carboxylase, biotin carboxylase, biotin carboxyl carrier protein: accBC2 (CU7111_1522), accBC1 (CU7111_0439); propionyl-CoA/long-chain acyl-CoA carboxylase carboxyl transferase subunit: accD2 (CU7111_0444).
- 2-Phosphoglycolate => Glycolate. 2-Phosphoglycolate + H2O <=> Glycolate + Orthophosphate (R01334, EC 3.1.3.18). Catalysed by phosphoglycolate phosphatase: pgp (CU7111_1281).
- Hydrogen peroxide => Oxygen. 2 Hydrogen peroxide <=> Oxygen + 2 H2O (R00009, EC 1.11.1.6). Catalysed by catalase: katA (CU7111_1815).
- Glycine => L-Serine. 5,10-Methylenetetrahydrofolate + Glycine + H2O <=> Tetrahydrofolate + L-Serine (R00945, EC 2.1.2.1). Catalysed by glycine hydroxymethyltransferase: glyA (CU7111_0596).
- Glycine => Ammonia. Glycine + Tetrahydrofolate + NAD+ <=> 5,10-Methylenetetrahydrofolate + Ammonia + CO2 + NADH + H+ (R01221, EC 1.4.1.27). Catalysed by glycine cleavage system P protein (glycine dehydrogenase): gcvP (CU7111_1732); dihydrolipoyl dehydrogenase: lpd (CU7111_1773); glycine cleavage system T protein (aminomethyltransferase): gcvT (CU7111_1731); glycine cleavage system H protein: gcvH (CU7111_1730).
- 2-Oxoglutarate + Glyoxylate => 2-Hydroxy-3-oxoadipate. 2-Hydroxy-3-oxoadipate + CO2 <=> 2-Oxoglutarate + Glyoxylate (R00474, EC 2.2.1.5). Catalysed by multifunctional 2-oxoglutarate metabolism enzyme: sucA (CU7111_0667).
- L-Glutamate => L-Glutamine. ATP + L-Glutamate + Ammonia <=> ADP + Orthophosphate + L-Glutamine (R00253, EC 6.3.1.2). Catalysed by glutamine synthetase: glnA3 (CU7111_1260), glnA2 (CU7111_1275), glnA1 (CU7111_1237).
- D-Glycerate => 2-Phospho-D-glycerate. D-Glycerate + ATP <=> 2-Phospho-D-glycerate + ADP (R08572, EC 2.7.1.165). Catalysed by glycerate 2-kinase: CU7111_1684.

Modules complete in this genome:
- Glyoxylate cycle (M00012)
- Glycine cleavage system (M00621)
